Organism: Jeotgalibacillus proteolyticus. Proteins placed by automatic annotation (unreviewed entries).

Sub-pathway: 4-methyl-5-(2-phosphoethyl)-thiazole from 5-(2-hydroxyethyl)-4-methylthiazole
Step 1 of 1: hydroxyethylthiazole kinase (EC 2.7.1.50). Genes: thiM (C4B60_15715, A0A2S5G8K9)
  5-(2-hydroxyethyl)-4-methylthiazole + ATP = 4-methyl-5-(2-phosphooxyethyl)-thiazole + ADP + H(+) [RHEA:24212]

Sub-pathway: thiamine phosphate from 4-amino-2-methyl-5-diphosphomethylpyrimidine and 4-methyl-5-(2-phosphoethyl)-thiazole
Step 1 of 1: thiamine phosphate synthase (EC 2.5.1.3). Genes: thiE (C4B60_15710, A0A2S5G8D8)
  2-(2-carboxy-4-methylthiazol-5-yl)ethyl phosphate + 4-amino-2-methyl-5-(diphosphooxymethyl)pyrimidine + 2 H(+) = thiamine phosphate + CO2 + diphosphate [RHEA:47848]
  4-methyl-5-(2-phosphooxyethyl)-thiazole + 4-amino-2-methyl-5-(diphosphooxymethyl)pyrimidine + H(+) = thiamine phosphate + diphosphate [RHEA:22328]
  2-[(2R,5Z)-2-carboxy-4-methylthiazol-5(2H)-ylidene]ethyl phosphate + 4-amino-2-methyl-5-(diphosphooxymethyl)pyrimidine + 2 H(+) = thiamine phosphate + CO2 + diphosphate [RHEA:47844]

Not placed at a step:
Member: glycine oxidase (EC 1.4.3.19). Genes: thiO (C4B60_09320, A0A2S5GDK2)
  glycine + O2 + H2O = glyoxylate + H2O2 + NH4(+) [RHEA:11532]
Member: tRNA uracil 4-sulfurtransferase (EC 2.8.1.4). Genes: thiI (C4B60_06220, A0A2S5GF90)
  [ThiI sulfur-carrier protein]-S-sulfanyl-L-cysteine + a uridine in tRNA + 2 reduced [2Fe-2S]-[ferredoxin] + ATP + H(+) = [ThiI sulfur-carrier protein]-L-cysteine + a 4-thiouridine in tRNA + 2 oxidized [2Fe-2S]-[ferredoxin] + AMP + diphosphate [RHEA:24176]
  [ThiS sulfur-carrier protein]-C-terminal Gly-Gly-AMP + S-sulfanyl-L-cysteinyl-[cysteine desulfurase] + AH2 = [ThiS sulfur-carrier protein]-C-terminal-Gly-aminoethanethioate + L-cysteinyl-[cysteine desulfurase] + A + AMP + 2 H(+) [RHEA:43340]
Member: thiazole synthase (EC 2.8.1.10). Genes: thiG (C4B60_09310, A0A2S5GDH9)
  [ThiS sulfur-carrier protein]-C-terminal-Gly-aminoethanethioate + 2-iminoacetate + 1-deoxy-D-xylulose 5-phosphate = [ThiS sulfur-carrier protein]-C-terminal Gly-Gly + 2-[(2R,5Z)-2-carboxy-4-methylthiazol-5(2H)-ylidene]ethyl phosphate + 2 H2O + H(+) [RHEA:26297]
Member: aminopyrimidine aminohydrolase (EC 3.5.99.2). Genes: tenA (C4B60_15725, A0A2S5G8J4), tenA (C4B60_09330, A0A2S5GDH4)
  4-amino-5-aminomethyl-2-methylpyrimidine + H2O = 4-amino-5-hydroxymethyl-2-methylpyrimidine + NH4(+) [RHEA:31799]
  thiamine + H2O = 5-(2-hydroxyethyl)-4-methylthiazole + 4-amino-5-hydroxymethyl-2-methylpyrimidine + H(+) [RHEA:17509]

Pathway: thiamine diphosphate biosynthesis (cofactor biosynthesis) in Jeotgalibacillus proteolyticus.
